Organism: Allochromatium warmingii. Proteins placed by automatic annotation (unreviewed entries).

Sub-pathway: glycolate from 2-phosphoglycolate
Step 1 of 1: phosphoglycolate phosphatase (EC 3.1.3.18). Genes: SAMN05421644_10611 (A0A1H3CH33)
  2-phosphoglycolate + H2O = glycolate + phosphate [RHEA:14369]

Pathway: glycolate biosynthesis (organic acid metabolism) in Allochromatium warmingii.
